Organism: Coniochaeta ligniaria NRRL 30616. Proteins placed by automatic annotation (unreviewed entries).

Sub-pathway: L-homoserine from L-aspartate
Step 2 of 3: aspartate-semialdehyde dehydrogenase (EC 1.2.1.11). Genes: CONLIGDRAFT_574397 (A0A1J7ITE7)
  L-aspartate 4-semialdehyde + phosphate + NADP(+) = 4-phospho-L-aspartate + NADPH + H(+) [RHEA:24284]
Step 3 of 3: homoserine dehydrogenase (EC 1.1.1.3). Genes: CONLIGDRAFT_656947 (A0A1J7IDD1)
  L-homoserine + NADP(+) = L-aspartate 4-semialdehyde + NADPH + H(+) [RHEA:15761]

Not placed at a step:
Other members. Genes: CONLIGDRAFT_579957 (A0A1J7IJE7)

Pathway: L-methionine biosynthesis via de novo pathway (amino-acid biosynthesis) in Coniochaeta ligniaria NRRL 30616.
